Organism: Micromonas commoda
Source: MapMan bin assignment (PLAZA 5.0)

Genes assigned to this bin (1):
- MCO05G019

MapMan bin: Protein biosynthesis > mRNA quality control > NMD Nonsense-Mediated Decay > eRF1-eRF3 aberrant mRNA detection complex > component eRF1
Identifier: 17.3.2.1.1
Parent bin: Protein biosynthesis > mRNA quality control > NMD Nonsense-Mediated Decay > eRF1-eRF3 aberrant mRNA detection complex
